Type X secretion system in Brucella melitensis bv. 1 16M

Genome GCF_000007125.1 (Alphaproteobacteria); 1 of 6 orthologous groups present.

- ZliS, Type X secretion system component, combines lysozyme-like N-acetylmuramidase GH108 and peptidoglycan hydrolase domains (COG3926): BME_RS04955 (WP_004683744.1, 252 aa), BME_RS05565 (WP_002963986.1, 253 aa)
Not found in this genome: ChiW (COG6077), ChiX (COG6078), ChiY (COG6079), ChiZ (COG6080), LydA (COG6081)
